Cellular respiration > pyruvate oxidation > mitochondrial pyruvate dehydrogenase complex > dihydrolipoamide dehydrogenase component E3
Eucalyptus grandis, MapMan bin assignment (PLAZA 5.0)

Identifier: 2.2.1.3
Parent bin: Cellular respiration > pyruvate oxidation > mitochondrial pyruvate dehydrogenase complex

Genes assigned to this bin (1):
- LOC104415266 (dihydrolipoyl dehydrogenase 1, mitochondrial)
